# 4 > 6 > 4 > 1

Organism: Solanum tuberosum
Source: MapMan bin assignment (Mercator4 v7, UniTato)

Genes assigned to this bin (2):
- Soltu.DM.07G006480
- Soltu.DM.07G006540

Identifier: 4.6.4.1
Parent bin: Amino acid metabolism > amino acid degradation > lysine degradation
